Purine nucleoside salvage in Streptomyces armeniacus

Class: Purine metabolism. Proteins placed by automatic annotation (unreviewed entries).

Member: purine-nucleoside phosphorylase (EC 2.4.2.1). Genes: DVA86_23760 (A0A345XU88)
  a purine D-ribonucleoside + phosphate = a purine nucleobase + alpha-D-ribose 1-phosphate [RHEA:19805]
Member: purine-nucleoside phosphorylase (EC 2.4.2.1). Genes: DVA86_15585 (A0A345XQF6)
  a purine 2'-deoxy-D-ribonucleoside + phosphate = a purine nucleobase + 2-deoxy-alpha-D-ribose 1-phosphate [RHEA:36431]
